Glycogen metabolism in Gambusia affinis

Class: Glycan biosynthesis. Proteins placed by automatic annotation (unreviewed entries).

Other members. Genes: CCH79_00004797 (A0A315V7B0), CCH79_00004937 (A0A315VA15), CCH79_00015875 (A0A315VCL9)
